Organism: Rattus norvegicus (translated from human by orthology)
Evidence: text mining, prediction, high-throughput screens or automatic expansion of pathway diagrams; not curated as such by hand

Text-mined or predicted regulation:
- A6JJR8 acts on [this gene product] [NetworKIN; PMID 17570479]
- Csnk1e acts on [this gene product] [NetworKIN; PMID 17570479]
- Csnk2a2 acts on [this gene product] [NetworKIN; PMID 17570479]
- Prkdc acts on [this gene product] [NetworKIN; PMID 17570479]
- Signalling regulators without a cited paper, each acts on [this gene product]: Mapkapk5 [PhosphoNetworks]
- Transcription factors without a cited paper, each regulates transcription of [this gene product]: A0A8I5ZMQ8 [ENCODE-proximal, PAZAR, DoRothEA confidence D]; A0A8I6ASJ8 [ARACNe-GTEx, ReMap, DoRothEA confidence C]; A6IHU9, E2f4, Esr1, Ets1, Foxa1, Gata2, Gata3, Mitf, Tfap2c, Tp53 [PAZAR, DoRothEA confidence D]; A6KIC0, Etv1, Nr4a1, Sox9, Tgif2 [ReMap, DoRothEA confidence D]; Foxp1 [HOCOMOCO, JASPAR, PAZAR, DoRothEA confidence C]; Hnf4a [ENCODE-proximal, HOCOMOCO, JASPAR, PAZAR, DoRothEA confidence C]; Max, Myc, Nrf1, Nrif1, Rad21 [ENCODE-proximal]

Target: Scaf11
Identifier: D4ABH1